L-histidine degradation into L-glutamate in Flagellimonas olearia

Class: Amino-acid degradation. Proteins placed by automatic annotation (unreviewed entries).

Sub-pathway: N-formimidoyl-L-glutamate from L-histidine
Step 1 of 3: histidine ammonia-lyase (EC 4.3.1.3). Genes: DN53_18575 (A0A444VIP6)
  L-histidine = trans-urocanate + NH4(+) [RHEA:21232]
Step 2 of 3: urocanate hydratase (EC 4.2.1.49). Genes: DN53_18585 (A0A444VIP7)
  4-imidazolone-5-propanoate = trans-urocanate + H2O [RHEA:13101]

Sub-pathway: L-glutamate from N-formimidoyl-L-glutamate (hydrolase route)
Step 1 of 1: formimidoylglutamase (EC 3.5.3.8). Genes: hutG (DN53_18590, A0A444VIR9)
  N-formimidoyl-L-glutamate + H2O = formamide + L-glutamate [RHEA:22492]
